Organism: Rattus norvegicus

Receptors in cell-cell communication lists:
- Itgam: listed by ConnectomeDB2025; inferred from the human pair; PMID 21969013
- Lrp1 (Prolow-density lipoprotein receptor-related protein 1): listed by ConnectomeDB2025; inferred from the human pair; PMID 10896774, 8490961
- Lrp2 (Low-density lipoprotein receptor-related protein 2): listed by ConnectomeDB2025; inferred from the human pair; PMID 7673355, 8344937
- Plaur (Urokinase plasminogen activator surface receptor): listed by ConnectomeDB2025; inferred from the human pair; PMID 11501527, 16456079, 3023326
- Vldlr (Very low-density lipoprotein receptor): listed by ConnectomeDB2025; inferred from the human pair; PMID 7592875

Ligand: Plau
Protein name: Urokinase-type plasminogen activator